# Listeria innocua ZM39

Carbohydrate-active enzymes of this genome, by CAZy family (locus or protein name [GenBank protein]).
Taxonomy ID: 1642
Lineage: cellular organisms; Bacteria; Bacillati; Bacillota; Bacilli; Caryophanales; Listeriaceae; Listeria
Glycoside Hydrolases (GH) in 45 proteins; GlycosylTransferases (GT) in 18 proteins; Carbohydrate Esterases (CE) in 3 proteins; Auxiliary Activitys (AA) in 1 proteins; Carbohydrate-Binding Modules (CBM) in 11 proteins

GH1 (9): K1T44_0534 [UNB89660.1]; K1T44_0273 [UNB89401.1]; K1T44_0550 [UNB89676.1]; K1T44_0502 [UNB89628.1]; K1T44_0493 [UNB89619.1]; K1T44_0598 [UNB89724.1]; K1T44_1134 [UNB90256.1]; K1T44_0168 [UNB89297.1]; K1T44_0794 [UNB89920.1]
GH3 (1): K1T44_1950 [UNB91047.1]
GH4 (3): K1T44_0737 [UNB89863.1]; K1T44_0751 [UNB89877.1]; K1T44_2585 [UNB91675.1]
GH13 (4): K1T44_1071 [UNB90196.1]; K1T44_1446 [UNB90566.1]; K1T44_0425 [UNB89552.1]; K1T44_0238 [UNB89367.1]
GH18 (1): K1T44_2106 [UNB91202.1]
GH18+CBM5 (1): K1T44_0354 [UNB89481.1]
GH23 (1): K1T44_0941 [UNB90066.1]
GH31 (2): K1T44_0424 [UNB89551.1]; K1T44_0423 [UNB89550.1]
GH31+CBM35 (1): K1T44_2689 [UNB91763.1]
GH31+CBM35+CBM35+CBM61 (1): K1T44_2687 [UNB91761.1]
GH38 (4): K1T44_2234 [UNB91330.1]; K1T44_2233 [UNB91329.1]; K1T44_0634 [UNB89760.1]; K1T44_0660 [UNB89786.1]
GH65 (2): K1T44_0231 [UNB89360.1]; K1T44_2339 [UNB91434.1]
GH73 (5): K1T44_0002 [UNB89131.1]; K1T44_1397 [UNB90518.1]; K1T44_1398 [UNB90519.1]; K1T44_1282 [UNB90403.1]; K1T44_2424 [UNB91514.1]
GH73+CBM50+CBM50+CBM50+CBM50 (1): K1T44_0105 [UNB89234.1]
GH76 (1): K1T44_0979 [UNB90104.1]
GH94 (1): K1T44_1949 [UNB91046.1]
GH125 (2): K1T44_0975 [UNB90100.1]; K1T44_2232 [UNB91328.1]
GH126 (1): K1T44_2137 [UNB91233.1]
GH130 (1): K1T44_1073 [UNB90198.1]
GH170 (1): K1T44_1939 [UNB91036.1]
GHnc (1): K1T44_0219 [UNB89348.1]
GT2 (6): K1T44_2856 [UNB91929.1]; K1T44_0744 [UNB89870.1]; K1T44_1291 [UNB90412.1]; K1T44_0912 [UNB90037.1]; K1T44_1284 [UNB90405.1]; K1T44_1286 [UNB90407.1]
GT4 (2): K1T44_2861 [UNB91934.1]; K1T44_2860 [UNB91933.1]
GT26 (1): K1T44_2825 [UNB91898.1]
GT28 (1): K1T44_2252 [UNB91348.1]
GT51 (2): K1T44_2116 [UNB91212.1]; K1T44_2450 [UNB91540.1]
GT108 (1): K1T44_1072 [UNB90197.1]
GT119 (5): K1T44_1277 [UNB90398.1]; K1T44_0101 [UNB89230.1]; K1T44_2670 [UNB91744.1]; K1T44_2671 [UNB91745.1]; K1T44_0100 [UNB89229.1]
CE4 (1): K1T44_0647 [UNB89773.1]
CE9 (2): K1T44_1171 [UNB90292.1]; K1T44_2326 [UNB91421.1]
AA10+CBM5+CBM5 (1): K1T44_2771 [UNB91844.1]
CBM34+GH13 (1): K1T44_2344 [UNB91439.1]
CBM50 (2): K1T44_2165 [UNB91261.1]; K1T44_1094 [UNB90219.1]
CBM50+CBM50 (2): K1T44_2826 [UNB91899.1]; K1T44_0802 [UNB89928.1]